Organism: Geobacillus subterraneus. Proteins placed by automatic annotation (unreviewed entries).

Sub-pathway: L-leucine from 3-methyl-2-oxobutanoate
Step 1 of 4: 2-isopropylmalate synthase (EC 2.3.3.13). Genes: leuA (GsuE55_02130, A0A679FIC3)
  3-methyl-2-oxobutanoate + acetyl-CoA + H2O = (2S)-2-isopropylmalate + CoA + H(+) [RHEA:21524]
Step 2 of 4: 3-isopropylmalate dehydratase (EC 4.2.1.33). Genes: leuC (GsuE55_02150, A0A679FGR5), leuD (GsuE55_02160, A0A679FI91)
  (2R,3S)-3-isopropylmalate = (2S)-2-isopropylmalate [RHEA:32287]
Step 3 of 4: 3-isopropylmalate dehydrogenase (EC 1.1.1.85). Genes: leuB (GsuE55_02140, A0A679FUH9)
  (2R,3S)-3-isopropylmalate + NAD(+) = 4-methyl-2-oxopentanoate + CO2 + NADH [RHEA:32271]
Step 4 of 4: branched-chain-amino-acid transaminase (EC 2.6.1.42). Genes: ilvE (GsuE55_02080, A0A679FLI3)
  L-isoleucine + 2-oxoglutarate = (S)-3-methyl-2-oxopentanoate + L-glutamate [RHEA:24801]
  L-leucine + 2-oxoglutarate = 4-methyl-2-oxopentanoate + L-glutamate [RHEA:18321]
  L-valine + 2-oxoglutarate = 3-methyl-2-oxobutanoate + L-glutamate [RHEA:24813]

Pathway: L-leucine biosynthesis (amino-acid biosynthesis) in Geobacillus subterraneus.
